Phenylalanine, tyrosine and tryptophan biosynthesis in Homo sapiens
Subsystem of HepG2 (ecModels, cell_lines), a genome-scale metabolic model of Homo sapiens. It holds 84 reactions and 65 genes.

reaction | equation | compartment | EC | gene rule | PMID
HMR_3940 | O2 + phenylalanine + tetrahydrobiopterin => dihydrobiopterin + H2O + tyrosine | cytosol | 1.14.16.1 | PAH | -
HMR_6768 | AKG + tyrosine => 4-hydroxyphenylpyruvate + glutamate | cytosol | 2.6.1.1, 2.6.1.5, 2.6.1.57 | GOT1 or GOT2 or TAT | -
HMR_6772 | 4-hydroxyphenylpyruvate + O2 => CO2 + homogentisate | cytosol | 1.13.11.27 | HPD | -
HMR_6774 | homogentisate + O2 => 4-maleylacetoacetate | cytosol | 1.13.11.5 | HGD | -
HMR_6776 | 4-maleylacetoacetate => fumarylacetoacetate | cytosol | 5.2.1.2 | GSTZ1 | -
HMR_6778 | fumarylacetoacetate + H2O => acetoacetate + fumarate | cytosol | 3.7.1.2 | FAH | -
HMR_6782: (R)-4-Hydroxyphenyllactate Dehydrogenase | 4-hydroxyphenylpyruvate + H+ + NADH => 4-hydroxyphenyllactate + NAD+ | cytosol | 1.1.1.222, 1.1.1.237 | - | -
HMR_6783 | 4-hydroxyphenyllactate + H2O => 4-coumarate + 4 H+ | cytosol | - | - | -
HMR_6784 | 4-coumarate + ATP + CoA => 4-coumaroyl-CoA + AMP + PPi | cytosol | 6.2.1.12 | - | -
HMR_6785: HMR 6785 | 4-coumaroyl-CoA + CoA + H2O + NAD+ => 4-hydroxybenzoyl-CoA + acetyl-CoA + H+ + NADH | cytosol | - | - | -
HMR_6786: 4-Hydroxybenzoyl Coenzyme A Hydrolase | 4-hydroxybenzoyl-CoA + H2O => 4-hydroxybenzoate + CoA | cytosol | 3.1.2.23 | - | -
HMR_4222 | 4-hydroxy-2-quinolinecarboxylic acid + glutamate + H2O <=> AKG + kynurenine | cytosol | 2.6.1.7 | AADAT or KYAT3 or KYAT1 | -
HMR_4244 | 3-hydroxy-L-kynurenine + AKG => 4-(2-amino-3-hydroxyphenyl)-2,4-dioxobutanoate + glutamate | cytosol | 2.6.1.7 | AADAT or KYAT3 or KYAT1 | -
HMR_4246 | 3-hydroxy-L-kynurenine + AKG <=> glutamate + H2O + xanthurenate | cytosol | 2.6.1.7 | AADAT or KYAT3 or KYAT1 | -
HMR_6787 | tyrosine => CO2 + tyramine | cytosol | 4.1.1.28 | DDC | -
HMR_6788 | SAM + tyramine => N-methyltyramine + SAH | cytosol | 2.1.1.49, 2.1.1.6 | COMT or LRRC51 | -
HMR_6789 | H2O + O2 + tyramine => 4-hydroxyphenylacetaldehyde + H2O2 + NH3 | cytosol | 1.4.3.4, 1.4.3.21 | MAOB or AOC3 or MAOA | -
HMR_6790 | 4-hydroxyphenylacetaldehyde + H2O + NAD+ => 4-hydroxyphenylacetate + H+ + NADH | cytosol | 1.2.1.5 | ALDH3B1 or ALDH3A1 | -
HMR_6791 | 4-hydroxyphenylacetaldehyde + H2O + NADP+ => 4-hydroxyphenylacetate + H+ + NADPH | cytosol | 1.2.1.5 | ALDH3B1 or ALDH3A1 | -
HMR_4214 | O2 + tryptophan => L-formylkynurenine | cytosol | 1.13.11.11, 1.13.11.52 | IDO1 or TDO2 or IDO2 | -
HMR_4216 | H2O + L-formylkynurenine => formate + kynurenine | cytosol | 3.5.1.49, 3.5.1.9 | AFMID | -
HMR_4225 | 3-hydroxy-L-kynurenine + H2O => 3-hydroxyanthranilate + alanine | cytosol | 3.7.1.3 | KYNU | -
HMR_4242 | glutaryl-CoA + ubiquinone => CO2 + crotonyl-CoA + ubiquinol | mitochondria | 1.3.8.6 | GCDH | -
HMR_4243 | FAD + glutaryl-CoA => CO2 + crotonyl-CoA + FADH2 | mitochondria | 1.3.8.6 | GCDH | -
HMR_6707 | tryptophan => CO2 + tryptamine | cytosol | 4.1.1.28 | DDC | -
HMR_6713 | H2O + O2 + tryptamine => H2O2 + indole-3-acetaldehyde + NH3 | cytosol | 1.4.3.4, 1.4.3.22 | MAOB or MAOA | -
HMR_6714 | H2O + indole-3-acetaldehyde + NAD+ => H+ + indoleacetate + NADH | cytosol | 1.2.1.3 | ALDH3A2 or ALDH2 or ALDH1B1 or ALDH9A1 or ALDH7A1 | -
HMR_6715 | indoleacetate + SAM => methyl-indole-3-acetate + SAH | cytosol | 2.1.1.6 | COMT or LRRC51 | -
HMR_6716 | 5-hydroxy-L-tryptophan + O2 => 5-hydroxy-N-formylkynurenine | cytosol | 1.13.11.52 | IDO1 or IDO2 | -
HMR_6717 | 5-hydroxy-N-formylkynurenine + H2O => 5-hydroxykynurenine + formate | cytosol | 3.5.1.9 | AFMID | -
HMR_6718 | 5-hydroxykynurenine => 5-hydroxykynurenamine + CO2 | cytosol | 4.1.1.28 | DDC | -
HMR_6719 | 5-hydroxykynurenamine + O2 => 4,6-dihydroxyquinoline + H2O2 + NH3 | cytosol | 1.4.3.4 | MAOB or MAOA | -
HMR_6730 | L-dopa + SAM => 3-O-methyldopa + SAH | cytosol | 2.1.1.6 | COMT or LRRC51 | -
HMR_6731 | L-dopa => CO2 + dopamine | cytosol | 4.1.1.28 | DDC | -
HMR_6734 | H2O + salsolinol <=> acetaldehyde + dopamine | cytosol | - | - | -
HMR_6738 | H2O + salsolinol-1-carboxylate <=> dopamine + pyruvate | cytosol | - | - | -
HMR_6758 | dopamine + H2O + O2 => 3,4-dihydroxyphenylacetaldehyde + H2O2 + NH3 | cytosol | 1.4.3.4, 1.4.3.6, 1.4.3.21, 1.4.3.22 | MAOB or AOC3 or MAOA | -
HMR_6760 | 3,4-dihydroxyphenylacetaldehyde + H2O + NAD+ => 3,4-dihydroxyphenylacetate + H+ + NADH | cytosol | 1.2.1.5 | ALDH3B1 or ALDH3A1 | -
HMR_6762 | 3,4-dihydroxyphenylacetate + SAM => homovanillate + SAH | cytosol | 2.1.1.6 | COMT or LRRC51 | -
HMR_6761 | 3,4-dihydroxyphenylacetaldehyde + H2O + NADP+ => 3,4-dihydroxyphenylacetate + H+ + NADPH | cytosol | 1.2.1.5 | ALDH3B1 or ALDH3A1 | -
HMR_6763 | dopamine + SAM => 3-methoxytyramine + SAH | cytosol | 2.1.1.6 | COMT or LRRC51 | -
HMR_6764 | 3-methoxytyramine + H2O + O2 => 3-methoxy-4-hydroxyphenylacetaldehyde + H2O2 + NH3 | cytosol | 1.4.3.4 | MAOB or MAOA | -
HMR_6766 | 3-methoxy-4-hydroxyphenylacetaldehyde + H2O + NAD+ => H+ + homovanillate + NADH | cytosol | 1.2.1.5 | ALDH3B1 or ALDH3A1 | -
HMR_6767 | 3-methoxy-4-hydroxyphenylacetaldehyde + H2O + NADP+ => H+ + homovanillate + NADPH | cytosol | 1.2.1.5 | ALDH3B1 or ALDH3A1 | -
HMR_6808 | dopamine + H2O2 <=> dopamine-O-quinone + 2 H2O | cytosol | 1.11.1.7 | PRDX6 | -
HMR_6813 | dopaminochrome + 2 H+ + H2O <=> dopamine-O-quinone + H2O2 | cytosol | 1.11.1.7, 1.11.1.8, 1.11.2.2 | PRDX6 | -
HMR_6736 | salsolinol + SAM => N-methylsalsolinol + SAH | cytosol | 2.1.1.6 | COMT or LRRC51 | -
HMR_6740 | salsolinol-1-carboxylate => 1,2-dehydrosalsolinol + CO2 + 2 H+ | cytosol | 4.1.1.28 | DDC | -
HMR_6745 | adrenaline + H2O + O2 => 3,4-dihydroxymandelaldehyde + H2O2 + methylamine | cytosol | 1.4.3.4 | MAOB or MAOA | -
HMR_6753 | 3,4-dihydroxymandelaldehyde + H2O + NAD+ => 3,4-dihydroxymandelate + H+ + NADH | cytosol | 1.2.1.5 | ALDH3B1 or ALDH3A1 | -
HMR_6755: Catechol O-Methyltransferase | 3,4-dihydroxymandelate + SAM <=> SAH + vanillylmandelate | cytosol | 2.1.1.6 | COMT or LRRC51 | -
HMR_6754 | 3,4-dihydroxymandelaldehyde + H2O + NADP+ => 3,4-dihydroxymandelate + H+ + NADPH | cytosol | 1.2.1.5 | ALDH3B1 or ALDH3A1 | -
HMR_6756 | 3,4-dihydroxymandelaldehyde + H+ + NADH <=> 3,4-dihydroxyphenylethyleneglycol + NAD+ | cytosol | 1.1.1.1 | ADHFE1 or ADH6 or ADH5 or ADH4 | -
HMR_6746 | adrenaline + SAM => L-metanephrine + SAH | cytosol | 2.1.1.6 | COMT or LRRC51 | -
HMR_6747: L-Metanephrine:Oxygen Oxidoreductase (Deaminating) (Flavin-Containing) | H2O + L-metanephrine + O2 => 3-methoxy-4-hydroxyphenylglycolaldehyde + H2O2 + methylamine | cytosol | 1.4.3.4 | MAOB or MAOA | -
HMR_6748 | 3-methoxy-4-hydroxyphenylglycolaldehyde + H2O + NAD+ => H+ + NADH + vanillylmandelate | cytosol | 1.2.1.5 | ALDH3B1 or ALDH3A1 | -
HMR_6749 | 3-methoxy-4-hydroxyphenylglycolaldehyde + H2O + NADP+ => H+ + NADPH + vanillylmandelate | cytosol | 1.2.1.5 | ALDH3B1 or ALDH3A1 | -
HMR_6750 | noradrenaline + SAM => normetanephrine + SAH | cytosol | 2.1.1.6 | COMT or LRRC51 | -
HMR_6751 | H2O + normetanephrine + O2 => 3-methoxy-4-hydroxyphenylglycolaldehyde + H2O2 + NH3 | cytosol | 1.4.3.4 | MAOB or MAOA | -
HMR_6752 | H2O + noradrenaline + O2 => 3,4-dihydroxymandelaldehyde + H2O2 + NH3 | cytosol | 1.4.3.4 | MAOB or MAOA | -
HMR_6800 | 3,5,3,5-tetraiodo-L-thyronine-beta-D-glucuronoside + UDP <=> thyroxine + UDP-glucuronate | cytosol | 2.4.1.17 | UGT2B10 or UGT2A3 or UGT2B7 or UGT1A1 | -
HMR_6854: L-Thyroxine Iodohydrolase (Reducing) | iodide + NADP+ + triiodothyronine <=> NADPH + thyroxine | cytosol | 1.97.1.10 | DIO1 | -
HMR_6836 | 3,3,5-triiodo-L-thyronine-beta-D-glucuronoside + UDP <=> reverse triiodthyronine + UDP-glucuronate | cytosol | 2.4.1.17 | UGT2B10 or UGT2A3 or UGT2B7 or UGT1A1 | -
HMR_6834: Thyroxine 5'-Deiodinase | 3,3-diiodo-L-thyronine + iodide + NADP+ <=> NADPH + reverse triiodthyronine | cytosol | 1.97.1.10 | DIO1 | -
HMR_6838: HMR 6838 | PAPS + reverse triiodthyronine => 3,5,3-triiodothyronine-4-sulfate + PAP | cytosol | 2.8.2.- | SULT1C2 | -
HMR_6839: Steryl-Sulfatase | 3,5,3-triiodothyronine-4-sulfate + H2O => reverse triiodthyronine + sulfate | cytosol | 3.1.6.2 | STS | -
HMR_6815 | 5-S-glutathionyl-aminochrome reduced <=> dopaminochrome + GSH | cytosol | 2.5.1.18 | MGST1 or GSTO2 or MGST2 or GSTZ1 or GSTM1 or GSTM3 or MGST3 or GSTO1 or GSTM4 or GSTA4 or GSTT1 or GSTK1 or GSTM2 or GSTA1 or GSTA2 | -
HMR_6849 | 3,5-diiodo-L-thyronine + NADPH <=> 3-monoiodo-L-thyronine + iodide + NADP+ | endoplasmic reticulum | 1.97.1.10 | DIO1 | -
HMR_6827 | 3,3-diiodo-L-thyronine + iodide + NADP+ <=> NADPH + triiodothyronine | endoplasmic reticulum | 1.97.1.10, 1.97.1.11 | DIO1 | -
HMR_6841 | 3,5-diiodo-L-thyronine + iodide + NADP+ <=> NADPH + triiodothyronine | endoplasmic reticulum | 1.97.1.10 | DIO1 | -
HMR_6855 | iodide + NADP+ + triiodothyronine <=> NADPH + thyroxine | endoplasmic reticulum | 1.97.1.10 | DIO1 | -
HMR_6801 | thyroxine + UDP-glucuronate => 3,5,3,5-tetraiodo-L-thyronine-beta-D-glucuronoside + UDP | endoplasmic reticulum | 2.4.1.17 | UGT2B10 or UGT2A3 or UGT2B7 or UGT1A1 | -
HMR_6835 | 3,3-diiodo-L-thyronine + iodide + NADP+ <=> NADPH + reverse triiodthyronine | endoplasmic reticulum | 1.97.1.10 | DIO1 | -
HMR_6837 | reverse triiodthyronine + UDP-glucuronate => 3,3,5-triiodo-L-thyronine-beta-D-glucuronoside + UDP | endoplasmic reticulum | 2.4.1.17 | UGT2B10 or UGT2A3 or UGT2B7 or UGT1A1 | -
HMR_7628: L-Phenylalanine:Oxygen Oxidoreductase (Decarboxylating) | O2 + phenylalanine => 2-phenylacetamide + CO2 + H2O | cytosol | 1.11.1.7 | PRDX6 | -
HMR_7756: 2-Phenylacetamide Amidohydrolase | 2-phenylacetamide + H2O => NH3 + phenylacetate | cytosol | 3.5.1.4 | FAAH2 | -
HMR_8539 | O2 + phenylalanine + tetrahydrobiopterin => 4alpha-hydroxytetrahydrobiopterin + tyrosine | cytosol | 1.14.16.1 | PAH | -
HMR_6826: Thyroxine 5'-Deiodinase | 3,3-diiodo-L-thyronine + iodide + NADP+ <=> NADPH + triiodothyronine | cytosol | 1.97.1.10, 1.97.1.11 | DIO1 | -
HMR_6829 | 3,3-diiodo-L-thyronine + PAPS => 3,3-diiodo-L-thyronine-4-O-sulfate + PAP | cytosol | 2.8.2.- | NDST1 or CHST10 or HS6ST1 or CHST7 or HS2ST1 or CHST9 or GAL3ST2 or NDST2 or SULT1C2 | -
HMR_6831 | 3,3-diiodo-L-thyronine-4-O-sulfate + H2O => 3,3-diiodo-L-thyronine + sulfate | cytosol | 3.1.6.2 | STS | -
HMR_6844: HMR 6844 | 3,5-diiodo-L-thyronine + PAPS => 3,5-diiodo-L-thyronine-4-O-sulfate + PAP | cytosol | 2.8.2.- | SULT1C2 | -
HMR_6845 | 3,5-diiodo-L-thyronine-4-O-sulfate + H2O => 3,5-diiodo-L-thyronine + sulfate | cytosol | 3.1.6.2 | STS | -
HMR_6850: HMR 6850 | 3-monoiodo-L-thyronine + PAPS => 3-monoiodo-L-thyronine-4-O-sulfate + PAP | cytosol | 2.8.2.- | SULT1C2 | -
HMR_6851 | 3-monoiodo-L-thyronine-4-O-sulfate + H2O => 3-monoiodo-L-thyronine + sulfate | cytosol | 3.1.6.2 | STS | -

Genes: PAH, IDO1, TDO2, IDO2, AFMID, AADAT, KYAT3, KYAT1, KYNU, GCDH, DDC, MAOB, MAOA, ALDH3A2, ALDH2, ALDH1B1, ALDH9A1, ALDH7A1, COMT, LRRC51, ALDH3B1, ALDH3A1, ADHFE1, ADH6, ADH5, ADH4, AOC3, GOT1, GOT2, TAT, HPD, HGD, GSTZ1, FAH, UGT2B10, UGT2A3, UGT2B7, UGT1A1, PRDX6, MGST1, GSTO2, MGST2, GSTM1, GSTM3, MGST3, GSTO1, GSTM4, GSTA4, GSTT1, GSTK1, GSTM2, GSTA1, GSTA2, DIO1, NDST1, CHST10, HS6ST1, CHST7, HS2ST1, CHST9, GAL3ST2, NDST2, SULT1C2, STS, FAAH2